traumatin and (Z)-3-hexen-1-yl acetate biosynthesis

Organism: Zea mays NC350
Source: MaizeGDB_E2P2_NC350 E2P2 pathway table (computationally predicted pathway/genome database)

Identifier: PWY-5410
Synonyms: 13-lipoxygenase and 13-hydroperoxide lyase pathway; 13-LOX and 13-HPL pathway
Pathway class: Fatty Acid Derivative Biosynthesis
Evidence in the reference record: experimental
References: PMID 1221977, 11828481, 7567995, 9701595

Summary (from the reference record of this pathway):
Lipoxygenases (LOX) are ubiquitous enzymes in eukaryotes. Depending on the positional specificities, they are further classified as 9-LOX and 13-LOX, converting poly unsaturated fatty acids to 9-hydroperoxides and 13-hydroperoxides, respectively. In plants, most reported LOXs are 13-LOXs, which is important in the biosynthesis of the plant hormone jasmonic acid (jasmonic acid biosynthesis). The hydroperoxide intermediates can be converted to aldehydes and oxoacids by hydroperoxide lyases (HPL). HPLs are divided into two groups, 9-HPL and 13-HPL, depending on their substrate preferences, either being 9-hydroperoxides, or 13-hydroperoxides. 13-HPL activity has been detected in many plants. It leads to the biosynthesis of the regulatory molecule traumatin (12-oxo-trans-10-dodecenoate). In addition, the aldehydes and alcohols produced by 13-HPL give the flavors and tastes to plants, such as the cucumber odor.

Reactions in order:
1. dioxygen + α-linolenate => 13(S)-HPOTE (EC 1.13.11.12; RXN-1321)
   enzyme: linoleate 13S-lipoxygenase, encoded by Zm00036ab006470, Zm00036ab036020, Zm00036ab084190, Zm00036ab211670, Zm00036ab242260, Zm00036ab436100
2. 13(S)-HPOTE => (9Z)-12-oxo-dodec-9-enoate + (Z)-3-hexanal (EC 4.2.1.M19, 4.2.1.M17; RXN-1345)
   no enzyme is linked to this step in the database
3. (Z)-3-hexanal => (E)-2-hexenal (RXN-1346; spontaneous)
4. (E)-2-hexenal + NADPH + H+ => (E)-2-hexenol + NADP+ (EC 1.1.1.2; RXN-12299)
   no enzyme is linked to this step in the database
5. (Z)-3-hexanal + NADH + H+ => (Z)-hex-3-en-ol + NAD+ (RXN-1347)
   no enzyme is linked to this step in the database
   follows step 2
6. acetyl-CoA + (Z)-hex-3-en-ol => (3Z)-hex-3-en-1-yl acetate + coenzyme A (EC 2.3.1.195; RXN-11852)
   no enzyme is linked to this step in the database
7. linoleate + dioxygen => (13S)-HPODE (EC 1.13.11.12; LIPOXYGENASE-RXN)
   enzyme: linoleate 13S-lipoxygenase, encoded by Zm00036ab006470, Zm00036ab036020, Zm00036ab084190, Zm00036ab211670, Zm00036ab242260, Zm00036ab436100
8. (13S)-HPODE => (9Z)-12-oxo-dodec-9-enoate + 1-hexanal (EC 4.2.1.M19, 4.2.1.M17; HYDROHEX-RXN)
   no enzyme is linked to this step in the database
9. (9Z)-12-oxo-dodec-9-enoate => traumatin (RXN-1349)
   no enzyme is linked to this step in the database
   follows step 2

Genes (6): Zm00036ab006470, Zm00036ab036020, Zm00036ab084190, Zm00036ab211670, Zm00036ab242260, Zm00036ab436100
